MapMan bin: Protein biosynthesis > ribosome biogenesis > large ribosomal subunit (LSU) > LSU proteome > component RPL36
Species: Digitaria exilis
Database: MapMan bin assignment (PLAZA 5.0)
Identifier: 17.1.2.1.37
Parent bin: Protein biosynthesis > ribosome biogenesis > large ribosomal subunit (LSU) > LSU proteome

Genes assigned to this bin (5):
Dexi5A01G0032110, Dexi3A01G0021780, Dexi3B01G0022380, Dexi3B01G0027080, Dexi3A01G0026330
